EMBL GEMs Dermabacter vaginalis AD1 86: Threonine and Lysine Metabolism
Organism: Dermabacter vaginalis AD1 86
11 reactions and 12 genes.
The model file names no subsystems; reactions are grouped by the subsystem or pathway that their identifiers have in BiGG, VMH, KEGG or MetaCyc, so a group may be only a fragment of its pathway.

1. Aspartate-semialdehyde dehydrogenase (ASAD), EC 1.2.1.11
   L-Aspartate 4-semialdehyde + Nicotinamide adenine dinucleotide phosphate + Phosphate ⇌ 4-Phospho-L-aspartate + H+ + Nicotinamide adenine dinucleotide phosphate - reduced  (cytosol)
   Genes: WP_082991015.1

2. Aspartate kinase (ASPK), EC 2.7.2.4
   L-Aspartate + ATP ⇌ 4-Phospho-L-aspartate + ADP  (cytosol)
   Genes: WP_065247158.1

3. Dihydrodipicolinate synthase (DHDPS)
   L-Aspartate 4-semialdehyde + Pyruvate → 2,3-Dihydrodipicolinate + H+ + 2 H2O  (cytosol)
   Genes: WP_065248226.1 or WP_065248512.1

4. Dihydrodipicolinate reductase (NADPH) (DHDPRy), EC 1.3.1.26
   2,3-Dihydrodipicolinate + H+ + Nicotinamide adenine dinucleotide phosphate - reduced → Nicotinamide adenine dinucleotide phosphate + 2,3,4,5-Tetrahydrodipicolinate  (cytosol)
   Genes: WP_082991148.1

5. Tetrahydrodipicolinate succinylase (THDPS), EC 2.3.1.117
   H2O + Succinyl-CoA + 2,3,4,5-Tetrahydrodipicolinate → Coenzyme A + N-Succinyl-2-L-amino-6-oxoheptanedioate  (cytosol)
   Genes: WP_065247508.1

6. Succinyldiaminopimelate transaminase (SDPTA), EC 2.6.1.17
   2-Oxoglutarate + N-Succinyl-LL-2,6-diaminoheptanedioate ⇌ L-Glutamate + N-Succinyl-2-L-amino-6-oxoheptanedioate  (cytosol)
   Genes: WP_082991057.1

7. Homoserine kinase (HSK), EC 2.7.1.39
   ATP + L-Homoserine → ADP + H+ + O-Phospho-L-homoserine  (cytosol)
   Genes: WP_065248025.1

8. Threonine synthase (THRS), EC 4.2.3.1
   H2O + O-Phospho-L-homoserine → Phosphate + L-Threonine  (cytosol)

9. Succinyl-diaminopimelate desuccinylase (SDPDS), EC 3.5.1.18
   H2O + N-Succinyl-LL-2,6-diaminoheptanedioate → LL-2,6-Diaminoheptanedioate + Succinate  (cytosol)
   Genes: WP_065247509.1 or WP_065248378.1

10. Diaminopimelate epimerase (DAPE), EC 5.1.1.7
   LL-2,6-Diaminoheptanedioate ⇌ Meso-2,6-Diaminoheptanedioate  (cytosol)
   Genes: WP_065248214.1

11. Diaminopimelate decarboxylase (DAPDC), EC 4.1.1.20
   Meso-2,6-Diaminoheptanedioate + H+ → CO2 + L-Lysine  (cytosol)
   Genes: WP_065248026.1

Genes: WP_082991015.1, WP_065247158.1, WP_065248026.1, WP_065248214.1, WP_082991148.1, WP_065248226.1, WP_065248512.1, WP_065248025.1, WP_065247509.1, WP_065248378.1, WP_082991057.1, WP_065247508.1